Pathway: Ribosome - Borrelia finlandensis
KEGG pathway bff03010
Organism: Borrelia finlandensis (Prokaryotes > Bacteria > Spirochaetota > Borreliella)
The steps and any description are KEGG's general ones. This genome's genes are matched to them by orthology.
Class: Genetic Information Processing > Translation

Genes:
QIA19_02645: 16S ribosomal RNA [K01977]
QIA19_02610: 23S ribosomal RNA [K01980]
QIA19_02620: 23S ribosomal RNA [K01980]
rrf (QIA19_02605): 5S ribosomal RNA [K01985]
rrf (QIA19_02615): 5S ribosomal RNA [K01985]
QIA19_01160: 30S ribosomal protein S1 [K02945]
rpsB (QIA19_01140): 30S ribosomal protein S2 [K02967]
rpsC (QIA19_02955): 30S ribosomal protein S3 [K02982]
rpsD (QIA19_03615): 30S ribosomal protein S4 [K02986]
rpsE (QIA19_03010): 30S ribosomal protein S5 [K02988]
rpsF (QIA19_01100): 30S ribosomal protein S6 [K02990]
rpsG (QIA19_02425): 30S ribosomal protein S7 [K02992]
rpsH (QIA19_02995): 30S ribosomal protein S8 [K02994]
rpsI (QIA19_02195): 30S ribosomal protein S9 [K02996]
rpsJ (QIA19_02920): 30S ribosomal protein S10 [K02946]
rpsK (QIA19_03040): 30S ribosomal protein S11 [K02948]
rpsL (QIA19_02430): 30S ribosomal protein S12 [K02950]
rpsM (QIA19_03035): 30S ribosomal protein S13 [K02952]
QIA19_02990: type Z 30S ribosomal protein S14 [K02954]
rpsO (QIA19_04595): 30S ribosomal protein S15 [K02956]
rpsP (QIA19_04035): 30S ribosomal protein S16 [K02959]
rpsQ (QIA19_02970): 30S ribosomal protein S17 [K02961]
rpsR (QIA19_01090): 30S ribosomal protein S18 [K02963]
rpsS (QIA19_02945): 30S ribosomal protein S19 [K02965]
rpsT (QIA19_01690): 30S ribosomal protein S20 [K02968]
rpsU (QIA19_01805): 30S ribosomal protein S21 [K02970]
rplA (QIA19_02455): 50S ribosomal protein L1 [K02863]
rplB (QIA19_02940): 50S ribosomal protein L2 [K02886]
rplC (QIA19_02925): 50S ribosomal protein L3 [K02906]
rplD (QIA19_02930): 50S ribosomal protein L4 [K02926]
rplE (QIA19_02985): 50S ribosomal protein L5 [K02931]
rplF (QIA19_03000): 50S ribosomal protein L6 [K02933]
rplI (QIA19_01085): 50S ribosomal protein L9 [K02939]
rplJ (QIA19_02450): 50S ribosomal protein L10 [K02864]
rplK (QIA19_02460): 50S ribosomal protein L11 [K02867]
rplL (QIA19_02445): 50S ribosomal protein L7/L12 [K02935]
rplM (QIA19_02200): 50S ribosomal protein L13 [K02871]
rplN (QIA19_02975): 50S ribosomal protein L14 [K02874]
rplO (QIA19_03020): 50S ribosomal protein L15 [K02876]
rplP (QIA19_02960): 50S ribosomal protein L16 [K02878]
rplQ (QIA19_03050): 50S ribosomal protein L17 [K02879]
rplR (QIA19_03005): 50S ribosomal protein L18 [K02881]
rplS (QIA19_04055): 50S ribosomal protein L19 [K02884]
rplT (QIA19_01450): 50S ribosomal protein L20 [K02887]
rplU (QIA19_04460): 50S ribosomal protein L21 [K02888]
rplV (QIA19_02950): 50S ribosomal protein L22 [K02890]
rplW (QIA19_02935): 50S ribosomal protein L23 [K02892]
rplX (QIA19_02980): 50S ribosomal protein L24 [K02895]
QIA19_04505: 50S ribosomal protein L25/general stress protein Ctc [K02897]
rpmA (QIA19_04470): 50S ribosomal protein L27 [K02899]
rpmB (QIA19_02255): 50S ribosomal protein L28 [K02902]
rpmC (QIA19_02965): 50S ribosomal protein L29 [K02904]
rpmD (QIA19_03015): 50S ribosomal protein L30 [K02907]
QIA19_01670: type B 50S ribosomal protein L31 [K02909]
rpmF (QIA19_04070): 50S ribosomal protein L32 [K02911]
rpmG (QIA19_02480): 50S ribosomal protein L33 [K02913]
rpmH (QIA19_02795): 50S ribosomal protein L34 [K02914]
rpmI (QIA19_01455): 50S ribosomal protein L35 [K02916]
rpmJ (QIA19_03030): 50S ribosomal protein L36 [K02919]
